AGORA2 Tatumella ptyseos ATCC 33301: Vitamin B6 metabolism
Organism: Tatumella ptyseos ATCC 33301
12 reactions and 10 genes.

- D-Erythrose 4-phosphate + H2O + NAD+ ⇌ 4-Phospho-D-erythronate + 2 H+ + NADH in the cytosol. Erythrose 4-phosphate dehydrogenase (EC 1.2.1.72), encoded by g.206562.CDS.1623 or g.206562.CDS.3173.
- 4-Phospho-D-erythronate + NAD+ ⇌ H+ + NADH + 2-Oxo-3-hydroxy-4-phosphobutanoate in the cytosol. Erythronate 4-phosphate (4per) dehydrogenase (EC 1.1.1.290), encoded by g.206562.CDS.244.
- L-glutamate + 2-Oxo-3-hydroxy-4-phosphobutanoate ⇌ 2-Oxoglutarate + O-Phospho-4-hydroxy-L-threonine in the cytosol. O-Phospho-4-hydroxy-L-threonine:2-oxoglutarate aminotransferase (EC 2.6.1.52), encoded by g.206562.CDS.2741.
- H2O + O-Phospho-4-hydroxy-L-threonine → 4-Hydroxy-L-threonine + phosphate in the cytosol. 4-Hydroxy-L-threonine synthase (EC 4.2.3.1), encoded by g.206562.CDS.266.
- NAD+ + O-Phospho-4-hydroxy-L-threonine ⇌ 2-Amino-3-oxo-4-phosphonooxybutyrate + H+ + NADH in the cytosol. NAD-dependent threonine 4-phosphate dehydrogenase (EC 1.1.1.262), encoded by g.206562.CDS.1883 or g.206562.CDS.1883.
- 2-Amino-3-oxo-4-phosphonooxybutyrate + H+ → 3-Amino-2-oxopropyl phosphate + CO2 in the cytosol. 4-hydroxythreonine-4-phosphate dehydrogenase (EC 1.1.1.262), encoded by g.206562.CDS.1883.
- 3-Amino-2-oxopropyl phosphate + 1-deoxy-D-xylulose 5-phosphate → 2 H2O + H+ + Pyridoxine 5-phosphate + phosphate in the cytosol. pyridoxine 5-phosphate synthase (EC 2.6.99.2), encoded by g.206562.CDS.2749.
- O2 + Pyridoxine 5-phosphate → Hydrogen peroxide + Pyridoxal 5-phosphate in the cytosol. Pyridoxine 5-Phosphate Oxidase (EC 1.4.3.5), encoded by g.206562.CDS.589.
- ATP + Pyridoxamine → ADP + H+ + Pyridoxamine 5-phosphate in the cytosol. Pyridoxamine Kinase (EC 2.7.1.35), encoded by g.206562.CDS.75 or g.206562.CDS.807.
- H2O + O2 + Pyridoxamine 5-phosphate → Hydrogen peroxide + Ammonium + Pyridoxal 5-phosphate in the cytosol. Pyridoxamine 5-Phosphate Oxidase (EC 1.4.3.5), encoded by g.206562.CDS.589.
- ATP + Pyridoxal → ADP + H+ + Pyridoxal 5-phosphate in the cytosol. Pyridoxal Kinase (EC 2.7.1.35), encoded by g.206562.CDS.75 or g.206562.CDS.807.
- ATP + Pyridoxine → ADP + H+ + Pyridoxine 5-phosphate in the cytosol. Pyridoxine Kinase (EC 2.7.1.35), encoded by g.206562.CDS.75 or g.206562.CDS.807.